Betaine biosynthesis via choline pathway in Nonomuraea pusilla

Class: Amine and polyamine biosynthesis. Proteins placed by automatic annotation (unreviewed entries).

Sub-pathway: betaine aldehyde from choline (cytochrome c reductase route)
Step 1 of 1: choline dehydrogenase (EC 1.1.99.1). Genes: SAMN05660976_04372 (A0A1H7W5Q8)
  choline + A = betaine aldehyde + AH2 [RHEA:17433]
